One subsystem of AGORA2 Bacillus smithii 7 3 47FAA, a genome-scale metabolic model of Bacillus smithii 7 3 47FAA, version 2.01: 10 reactions and 5 genes.

reaction | equation | compartment | EC | gene rule | PMID
Alpha-Amylase, Extracellular (Strch1 -> Strch2) | 8 H2O + starch, structure 1 (1,6-{7[1,4-Glc], 4[1,4-Glc]}) → 8 D-glucose + starch, structure 2 (1,6-{2[1,4-Glc], [1,4-Glc]}) | extracellular space | - | - | -
Oligo-1, 6-Glucosidase (Strch2 ->Strch3), Extracellular | H2O + starch, structure 2 (1,6-{2[1,4-Glc], [1,4-Glc]}) → D-glucose + Maltose | extracellular space | - | - | -
1,4-beta-D-Glucan glucohydrolase | cellobiose + H2O → 2 D-glucose | cytosol | 3.2.1.21 | HMPREF1015_RS01440 | -
beta-glucosidase (methyl-alpha-D-glucoside) | H2O + alpha-Methyl-D-glucoside ⇌ D-glucose + methanol | cytosol | 3.2.1.21 | HMPREF1015_RS01440 | -
beta-glucosidase | H2O + beta-Methylglucoside ⇌ D-glucose + methanol | cytosol | 3.2.1.21 | HMPREF1015_RS01440 | -
4-alpha-D-glucosyltransferase (dephosphorylating), irreversible | Maltose + 2 phosphate → 2 D-Glucose 1-phosphate + H2O | cytosol | 2.7.7.33 | - | -
glycogen synthase (ADPGlc) | ADP alpha-D-glucoside(2-) → ADP + Glycogen + H+ | cytosol | 2.4.1.21 | HMPREF1015_RS02025 | -
glycogen phosphorylase | Glycogen + phosphate → D-Glucose 1-phosphate | cytosol | - | HMPREF1015_RS02030 | -
maltose-6-phosphate hydrolase | H2O + Maltose 6-phosphate → D-Glucose 6-phosphate + D-glucose | cytosol | 3.2.1.122 | HMPREF1015_RS03225 | -
trehalose-6-phosphate hydrolase | H2O + alpha,alpha-Trehalose 6-phosphate → D-Glucose 6-phosphate + D-glucose | cytosol | 3.2.1.93 | HMPREF1015_RS09505 | -

Subsystem: Starch and sucrose metabolism